Organism: Helicobacter saguini. Proteins placed by automatic annotation (unreviewed entries).

Other members. Genes: LS64_008250 (A0A347VRW9)

Pathway: UDP-alpha-D-xylose biosynthesis (nucleotide-sugar biosynthesis) in Helicobacter saguini.
